A KEGG organism pathway
Organism: Algoriphagus sanaruensis (Prokaryotes > Bacteria > Bacteroidota > Algoriphagus)
Genes are placed on KEGG's reference pathway by orthology. The organism may not use every step.

Reactions:
* Acetyl-CoA <=> Acetoacetyl-CoA. 2 Acetyl-CoA <=> CoA + Acetoacetyl-CoA (R00238, EC 2.3.1.9). Catalysed by acetyl-CoA C-acetyltransferase: AO498_10185.
* (S)-3-Hydroxy-3-methylglutaryl-CoA => Acetoacetate + Acetyl-CoA. (S)-3-Hydroxy-3-methylglutaryl-CoA <=> Acetyl-CoA + Acetoacetate (R01360, EC 4.1.3.4). Catalysed by hydroxymethylglutaryl-CoA lyase: AO498_12165.
* Succinate semialdehyde => Succinate. Succinate semialdehyde + NAD+ + H2O <=> Succinate + NADH + H+ (R00713, EC 1.2.1.16). Catalysed by succinate-semialdehyde dehydrogenase / glutarate-semialdehyde dehydrogenase: AO498_06450.
* Succinate semialdehyde => Succinate. Succinate semialdehyde + NADP+ + H2O <=> Succinate + NADPH + H+ (R00714, EC 1.2.1.16, 1.2.1.79). Catalysed by succinate-semialdehyde dehydrogenase / glutarate-semialdehyde dehydrogenase: AO498_06450.
* Acetoacetate <=> Acetoacetyl-CoA. Succinyl-CoA + Acetoacetate <=> Succinate + Acetoacetyl-CoA (R00410, EC 2.8.3.5). Catalysed by 3-oxoacid CoA-transferase subunit A: AO498_11365; 3-oxoacid CoA-transferase subunit B: AO498_11360.
* Succinate <=> Fumarate. Quinone + Succinate <=> Hydroquinone + Fumarate (R02164, EC 1.3.5.1). Catalysed by succinate dehydrogenase flavoprotein subunit: sdhA (AO498_16125); succinate dehydrogenase iron-sulfur subunit: AO498_16120; succinate dehydrogenase cytochrome b subunit: AO498_16130.
* Pyruvate => (S)-2-Acetolactate. (S)-2-Acetolactate + CO2 <=> 2 Pyruvate (R00226, EC 2.2.1.6). Catalysed by acetolactate synthase I/II/III large subunit: AO498_16830; acetolactate synthase I/III small subunit: AO498_16825.
* Crotonoyl-CoA <=> (S)-3-Hydroxybutanoyl-CoA. (S)-3-Hydroxybutanoyl-CoA <=> Crotonoyl-CoA + H2O (R03026, EC 4.2.1.150). Catalysed by short-chain-enoyl-CoA hydratase: AO498_14620.
* (S)-3-Hydroxybutanoyl-CoA <=> Acetoacetyl-CoA. (S)-3-Hydroxybutanoyl-CoA + NAD+ <=> Acetoacetyl-CoA + NADH + H+ (R01975, EC 1.1.1.35). Catalysed by 3-hydroxyacyl-CoA dehydrogenase: AO498_02770.
* (S)-3-Hydroxybutanoyl-CoA <=> Acetoacetyl-CoA. (S)-3-Hydroxybutanoyl-CoA + NADP+ <=> Acetoacetyl-CoA + NADPH + H+ (R01976, EC 1.1.1.157). Catalysed by 3-hydroxybutyryl-CoA dehydrogenase: AO498_10585, AO498_11280.

The pathway described above: Butanoate metabolism - Algoriphagus sanaruensis
KEGG pathway alm00650
Class: Metabolism > Carbohydrate metabolism
